One subsystem of 16bestgem Dictyota dichotoma MALE, a genome-scale metabolic model of Dictyota dichotoma: 4 reactions and 7 genes.

reaction | equation | compartment | EC | gene rule | PMID
L-Glutamate:NAD+ oxidoreductase (deaminating) | NAD(P)+ + H2O + L-glutamate <-> NAD(P)H + 2-oxoglutarate + ammonium + H+ | cytosol | - | (D_dichotoma_M_contig1072_645_1) or (D_dichotoma_M_contig181_5357_1 and D_dichotoma_M_contig100_95_1) | -
Ornithine--oxo-glutarate aminotransferase | L-ornithine + 2-oxoglutarate <-> L-glutamate + L-glutamate-5-semialdehyde | cytosol | - | (D_dichotoma_M_contig790_18726_1) or (D_dichotoma_M_contig1214_1729_1) | -
ATP:L-glutamate 5-phosphotransferase | L-glutamate + ATP -> γ-L-glutamyl 5-phosphate + ADP | cytosol | - | (D_dichotoma_M_contig954_20264_1) or (D_dichotoma_M_contig1728_4922_1) | -
L-Glutamate-5-semialdehyde:NADP+ 5-oxidoreductase (phosphorylationg) | γ-L-glutamyl 5-phosphate + NADPH + H+ -> L-glutamate-5-semialdehyde + phosphate + NADP+ | cytosol | - | D_dichotoma_M_contig1728_4922_1 | -

Subsystem: L-ornithine biosynthesis II